One subsystem of EMBL GEMs Lactobacillus sucicola DSM 21376 JCM 15457, a genome-scale metabolic model of Lactobacillus sucicola DSM 21376 JCM 15457: 9 reactions and 6 genes.
The model file names no subsystems; reactions are grouped by the subsystem or pathway that their identifiers have in BiGG, VMH, KEGG or MetaCyc, so a group may be only a fragment of its pathway.

- ATP + Deoxycytidine -> ADP + DCMP + H+ in the cytosol. Deoxycytidine kinase (EC 2.7.1.145, 2.7.1.213, 2.7.1.74), encoded by WP_034989626.1.
- GTP + NAD+ -> GDP + H+ + NADP+ in the cytosol. NAD kinase  GTP (EC 2.7.1.23), encoded by WP_034987809.1.
- DATP + NAD+ -> DADP + H+ + NADP+ in the cytosol. NAD kinase  dATP (EC 2.7.1.23), encoded by WP_034987809.1.
- DGTP + NAD+ -> DGDP + H+ + NADP+ in the cytosol. NAD kinase  dGTP (EC 2.7.1.23), encoded by WP_034987809.1.
- DCTP + NAD+ -> DCDP + H+ + NADP+ in the cytosol. NAD kinase  dCTP (EC 2.7.1.23), encoded by WP_034987809.1.
- DTTP + NAD+ -> DTDP + H+ + NADP+ in the cytosol. NAD kinase  dTTP (EC 2.7.1.23), encoded by WP_034987809.1.
- ATP + N2-Formyl-N1-(5-phospho-D-ribosyl)glycinamide + L-Glutamine + H2O -> ADP + 2-(Formamido)-N1-(5-phospho-D-ribosyl)acetamidine + L-Glutamate + 2 H+ + Phosphate in the cytosol. Phosphoribosylformylglycinamidine synthase (EC 6.3.5.3), encoded by WP_034986460.1 and WP_034986462.1 and WP_034987408.1.
- ATP + 2-(Formamido)-N1-(5-phospho-D-ribosyl)acetamidine -> ADP + 5-amino-1-(5-phospho-D-ribosyl)imidazole + H+ + Phosphate in the cytosol. Phosphoribosylaminoimidazole synthetase (EC 6.3.3.1), encoded by WP_034986466.1.
- 2 H2O + O2 + Urate -> Allantoin + CO2 + Hydrogen peroxide in the cytosol. Uricase (EC 1.7.3.3), no gene assigned.

Subsystem: Nucleotides and nucleic acids